GMP biosynthesis in Phnomibacter ginsenosidimutans

Class: Purine metabolism. Proteins placed by automatic annotation (unreviewed entries).

Sub-pathway: GMP from XMP (L-Gln route)
Step 1 of 1: GMP synthase (glutamine-hydrolyzing) (EC 6.3.5.2). Genes: guaA (GLV81_04475, A0A6I6GQW9)
  XMP + L-glutamine + ATP + H2O = GMP + L-glutamate + AMP + diphosphate + 2 H(+) [RHEA:11680]
